Organism: Novilysobacter ciconiae. Proteins placed by automatic annotation (unreviewed entries).

Member: UDP-glucose 4-epimerase (EC 5.1.3.2). Genes: galE (INQ41_08805, A0A7S6UEF3)
  UDP-alpha-D-glucose = UDP-alpha-D-galactose [RHEA:22168]

Pathway: galactose metabolism (carbohydrate metabolism) in Novilysobacter ciconiae.
